EMBL GEMs Verminephrobacter aporrectodeae subsp tuberculatae At4: Murein Biosynthesis
Organism: Verminephrobacter aporrectodeae subsp tuberculatae At4
13 reactions and 7 genes.
The model file names no subsystems; reactions are grouped by the subsystem or pathway that their identifiers have in BiGG, VMH, KEGG or MetaCyc, so a group may be only a fragment of its pathway.

1. N-Acetylneuraminate pyruvate-lyase (ACNPLYS), EC 2.5.1.56
   N-Acetyl-D-mannosamine + H2O + Phosphoenolpyruvate -> N-Acetylneuraminate + Phosphate  (cytosol)
   Genes: WP_010106035.1

2. Murein D,D-carboxypeptidase (murein5p3p) (periplasm) (MDDCP5pp), EC 3.4.16.4
   H2O + Two linked disacharide pentapeptide and tripeptide murein units (uncrosslinked, middle of chain) -> D-Alanine + Two linked disacharide tetrapeptide and tripeptide murein units (uncrosslinked, middle of chain)  (periplasm)
   Genes: WP_010104109.1

3. Murein L,D-carboxypeptidase (murein4p3p) (periplasm) (MLDCP2Bpp), EC 3.4.17.13
   H2O + Two linked disacharide tetrapeptide and tripeptide murein units (uncrosslinked, middle of chain) -> D-Alanine + Two linked disacharide tripeptide murein units (uncrosslinked, middle of chain)  (periplasm)

4. Murein polymerizing transglycosylase (MPTG)
   2 Undecaprenyl-diphospho-N-acetylmuramoyl-(N-acetylglucosamine)-L-ala-D-glu-meso-2,6-diaminopimeloyl-D-ala-D-ala [cytosol] -> 2 H+ [cytosol] + 2 Undecaprenyl diphosphate [cytosol] + Two linked disacharide pentapeptide murein units (uncrosslinked, middle of chain) [periplasm]
   Genes: WP_010100947.1 or (WP_010100947.1 and WP_010101312.1)

5. Murein crosslinking transpeptidase 1A:(A2pm->D-ala) (periplasm) (MCTP1App)
   Two linked disacharide pentapeptide murein units (uncrosslinked, middle of chain) -> D-Alanine + Two disacharide linked murein units, pentapeptide crosslinked tetrapeptide (A2pm->D-ala) (middle of chain)  (periplasm)
   Genes: WP_010100947.1 or WP_010104627.1 or WP_010105253.1

6. Murein D,D-carboxypeptidase (murein5px4p) (periplasm) (MDDCP1pp), EC 3.4.16.4
   H2O + Two disacharide linked murein units, pentapeptide crosslinked tetrapeptide (A2pm->D-ala) (middle of chain) -> D-Alanine + Two disacharide linked murein units, tetrapeptide corsslinked tetrapeptide (A2pm->D-ala) (middle of chain)  (periplasm)
   Genes: WP_010104109.1

7. Murein crosslinking transpeptidase 1B:(A2pm->A2pm) (periplasm) (MCTP1Bpp)
   Two linked disacharide pentapeptide murein units (uncrosslinked, middle of chain) -> D-Alanyl-D-alanine + Two disacharide linked murein units, pentapeptide corsslinked tripeptide (A2pm->A2pm) (middle of chain)  (periplasm)
   Genes: WP_010100947.1

8. Murein D,D-carboxypeptidase (murein5p5p) (periplasm) (MDDCP3pp), EC 3.4.16.4
   H2O + Two linked disacharide pentapeptide murein units (uncrosslinked, middle of chain) -> D-Alanine + Two linked disacharide pentapeptide and tetrapeptide murein units (uncrosslinked, middle of chain)  (periplasm)
   Genes: WP_010104109.1

9. Murein D,D-carboxypeptidase (murein5p4p) (periplasm) (MDDCP4pp), EC 3.4.16.4
   H2O + Two linked disacharide pentapeptide and tetrapeptide murein units (uncrosslinked, middle of chain) -> D-Alanine + Two linked disacharide tetrapeptide murein units (uncrosslinked, middle of chain)  (periplasm)
   Genes: WP_010104109.1

10. Murein L,D-carboxypeptidase (murein4p4p) (periplasm) (MLDCP1Bpp), EC 3.4.17.13
   H2O + Two linked disacharide tetrapeptide murein units (uncrosslinked, middle of chain) -> D-Alanine + Two linked disacharide tetrapeptide and tripeptide murein units (uncrosslinked, middle of chain)  (periplasm)

11. Murein polymerizing transglycosylase 2 (three linked units) (MPTG2)
   Undecaprenyl-diphospho-N-acetylmuramoyl-(N-acetylglucosamine)-L-ala-D-glu-meso-2,6-diaminopimeloyl-D-ala-D-ala [cytosol] + Two linked disacharide pentapeptide murein units (uncrosslinked, middle of chain) [periplasm] -> H+ [cytosol] + Undecaprenyl diphosphate [cytosol] + Three linked disacharide pentapeptide murein units (uncrosslinked, middle of chain) [periplasm]
   Genes: WP_010100947.1 or WP_010104683.1 or (WP_010100947.1 and WP_010101312.1)

12. Murein crosslinking transpeptidase 1A:(A2pm->D-ala) (periplasm) (MCTP2App)
   Three linked disacharide pentapeptide murein units (uncrosslinked, middle of chain) -> 2 D-Alanine + Three disacharide linked murein units (pentapeptide crosslinked tetrapeptide (A2pm->D-ala) tetrapeptide corsslinked tetrapeptide (A2pm->D-ala)) (middle of chain)  (periplasm)
   Genes: WP_010100947.1 or WP_010104627.1 or WP_010105253.1

13. Murein D,D-carboxypeptidase (murein5px4px4p) (periplasm) (MDDCP2pp), EC 3.4.16.4
   H2O + Three disacharide linked murein units (pentapeptide crosslinked tetrapeptide (A2pm->D-ala) tetrapeptide corsslinked tetrapeptide (A2pm->D-ala)) (middle of chain) -> D-Alanine + Three disacharide linked murein units (tetrapeptide crosslinked tetrapeptide (A2pm->D-ala) & tetrapeptide corsslinked tetrapeptide (A2pm->D-ala)) (middle of chain)  (periplasm)
   Genes: WP_010104109.1